Organism: Adhaeribacter soli. Proteins placed by automatic annotation (unreviewed entries).

Member: beta-ketoacyl-[acyl-carrier-protein] synthase III (EC 2.3.1.180). Genes: fabH (F0P94_12665, A0A5N1IS49), fabH (F0P94_00580, A0A5N1J9E7)
  malonyl-[ACP] + acetyl-CoA + H(+) = 3-oxobutanoyl-[ACP] + CO2 + CoA [RHEA:12080]
Member: 3-oxoacyl-[acyl-carrier-protein] reductase (EC 1.1.1.100). Genes: fabG (F0P94_16620, A0A5N1IR43)
  a (3R)-hydroxyacyl-[ACP] + NADP(+) = a 3-oxoacyl-[ACP] + NADPH + H(+) [RHEA:17397]
Member: beta-ketoacyl-[acyl-carrier-protein] synthase I (EC 2.3.1.41); beta-ketoacyl-[acyl-carrier-protein] synthase II (EC 2.3.1.179). Genes: fabF (F0P94_10055, A0A5N1IV22)
  a fatty acyl-[ACP] + malonyl-[ACP] + H(+) = a 3-oxoacyl-[ACP] + holo-[ACP] + CO2 [RHEA:22836]
  (9Z)-hexadecenoyl-[ACP] + malonyl-[ACP] + H(+) = 3-oxo-(11Z)-octadecenoyl-[ACP] + holo-[ACP] + CO2 [RHEA:55040]
Other members. Genes: acpP (F0P94_19090, A0A5N1IH84), acpP (F0P94_10060, A0A5N1IYM1), accB (F0P94_00570, A0A5N1JAZ9)

Pathway: fatty acid biosynthesis (lipid metabolism) in Adhaeribacter soli.
